Glycogen biosynthesis in Stutzerimonas degradans

Class: Glycan biosynthesis. Proteins placed by automatic annotation (unreviewed entries).

Member: starch synthase (EC 2.4.1.21). Genes: glgA (CXK95_09670, A0A8E2QD86)
  [(1->4)-alpha-D-glucosyl](n) + ADP-alpha-D-glucose = [(1->4)-alpha-D-glucosyl](n+1) + ADP + H(+) [RHEA:18189]
Other members. Genes: glgB (CXK95_09260, A0A8E2QEG0)
